Carbohydrate-active enzymes of one genome, by CAZy family (locus or protein name [GenBank protein]).
Glycoside Hydrolases (GH) in 17 proteins; GlycosylTransferases (GT) in 8 proteins; Carbohydrate Esterases (CE) in 1 proteins

GH23
  Bgr_14070 [ACS51612.1]
  Bgr_05810 (SlT) [ACS50898.1]
  Bgr_08460 [ACS51132.1]
  Bgr_10190 [ACS51284.1]
GH24
  Bgr_10230 [ACS51288.1]
  Bgr_03280 [ACS50675.1]
  Bgr_03180 [ACS50666.1]
  Bgr_17720 [ACS51887.1]
  Bgr_08650 [ACS51151.1]
  Bgr_08530 [ACS51139.1]
  Bgr_02920 [ACS50646.1]
GH103
  Bgr_01830 [ACS50552.1]
GHnc
  TrwN [CAP18745.1]
  Bgr_00750 [ACS50462.1]
  Bgr_10860 (RlpA) [ACS51346.1]
GT4
  Bgr_05550 (LpcC) [ACS50874.1]
GT19
  Bgr_07170 (LpxB) [ACS51026.1]
GT28
  Bgr_13970 (MurG) [ACS51603.1]
GT30
  Bgr_02820 (KdtA) [ACS50639.1]
GT51
  Bgr_05090 (Mrca1) [ACS50830.1]
  Bgr_10570 (Mrca2) [ACS51318.1]
GT84+GH189+GH94
  Bgr_00810 [ACS50467.1]
GT119
  Bgr_13980 (FtsW) [ACS51604.1]
CE11
  Bgr_13900 (LpxC) [ACS51596.1]

This is Bartonella grahamii as4aup.